Pathway: Taste transduction - Alexandromys fortis (reed vole)
KEGG pathway mfot04742
Organism: Alexandromys fortis (reed vole) (Eukaryotes > Animals > Mammals > Rodents)
Projected from a reference pathway through KEGG orthologs, so not all of it need apply to this organism.
Class: Organismal Systems > Sensory system

[Interactions and regulation (reference wiring, genes placed by orthology)]
  Saccharin sodium anhydrous/Acesulfame potassium (NF)/Cyclamate activates the complex of Tas1r3 + Tas1r2.
  The complex of Tas1r3 + Tas1r2 activates Gnat3/Gnb3/Gng13.
  Gnat3/Gnb3/Gng13 activates Plcb1 group (Plcb1, Plcb4, Plcb2, Plcb3) and Pde1a/Pde1b/Pde1c.
  Plcb1 group activates D-myo-Inositol 1,4,5-trisphosphate.
  D-myo-Inositol 1,4,5-trisphosphate activates Itpr3.
  Sucrose/D-Fructose/D-Glucose activates the complex of Tas1r3 + Tas1r2.
  D-Phenylalanine/D-Alanine/D-Serine activates the complex of Tas1r3 + Tas1r2.
  Adcy4/Adcy6/Adcy8 activates 3',5'-Cyclic AMP.
  3',5'-Cyclic AMP activates Prkaca/Prkacb/126512697 [PKA].
  Tas1r2 binds Tas1r3.
  Calcium cation activates Trpm5.
  GMP activates Grm1/Grm4 and Tas1r3.
  Tas1r3 activates Gnat3/Gnb3/Gng13.
  IMP activates Grm1/Grm4 and Tas1r3.
  L-Glutamate activates Grm1/Grm4 and Tas1r3.
  Acetylcholine activates Chrm3.
  ATP activates P2rx2, P2rx3, P2ry1 and P2ry4.
  Hydrochloric acid activates Pkd2l1.
  Citrate activates Pkd2l1.
  (S)-Malate activates Pkd2l1.
  4-Aminobutanoate activates Gabbr1/Gabbr2 and Gabra3 group (Gabra3, Gabra6, Gabra1, Gabra5, Gabra4, Gabra2).
  Serotonin activates Htr1b/Htr1f.

[Genes]
  Entpd2 (126509372): adenosinetriphosphatase [K01509; EC 3.6.1.-]
  Chrm3 (126501568): muscarinic acetylcholine receptor M3 [K04131]
  Htr1b (126491771): 5-hydroxytryptamine receptor 1B [K04153]
  Htr1f (126505604): 5-hydroxytryptamine receptor 1F [K04153]
  P2ry1 (126504935): P2Y purinoceptor 1 [K04270]
  P2ry4 (126487048): P2Y purinoceptor 4 [K04271]
  Cacna1a (126487773): voltage-dependent calcium channel P/Q type alpha-1A [K04344]
  Prkaca (126487741): cAMP-dependent protein kinase catalytic subunit alpha [K04345; EC 2.7.11.11]
  Prkacb (126512376): cAMP-dependent protein kinase catalytic subunit beta isoform X1 [K04345; EC 2.7.11.11]
  126512697: cAMP-dependent protein kinase catalytic subunit alpha-like [K04345; EC 2.7.11.11]
  Gng13 (126512992): guanine nucleotide-binding protein G(I)/G(S)/G(O) subunit gamma-13 [K04547]
  Grm1 (126513312): metabotropic glutamate receptor 1 [K04603]
  Grm4 (126501059): metabotropic glutamate receptor 4 [K04607]
  Gabbr1 (126494271): gamma-aminobutyric acid type B receptor subunit 1 [K04615]
  Gabbr2 (126509791): gamma-aminobutyric acid type B receptor subunit 2 [K04615]
  Tas1r2 (126506934): taste receptor type 1 member 2 [K04625]
  Tas1r3 (126493179): taste receptor type 1 member 3 [K04626]
  Scnn1a (126514852): amiloride-sensitive sodium channel subunit alpha [K04824]
  Scnn1b (126502383): amiloride-sensitive sodium channel subunit beta [K04825]
  Scnn1g (126502381): amiloride-sensitive sodium channel subunit gamma [K04827]
  Asic2 (126492351): acid-sensing ion channel 2 [K04828]
  Scn2a (126489434): voltage-gated sodium channel type II alpha [K04834]
  Scn3a (126489458): voltage-gated sodium channel type III alpha [K04836]
  Scn9a (126489440): voltage-gated sodium channel type IX alpha [K04841]
  Cacna1c (126505446): voltage-dependent calcium channel L type alpha-1C [K04850]
  Kcnk5 (126491370): potassium channel subfamily K member 5 [K04916]
  Hcn4 (126507423): hyperpolarization activated cyclic nucleotide-gated potassium channel 4 [K04957]
  Itpr3 (126499493): inositol 1,4,5-triphosphate receptor type 3 [K04960]
  Trpm5 (126498722): transient receptor potential cation channel subfamily M member 5 [K04980]
  Pkd2l1 (126502898): polycystic kidney disease 2-like 1 protein isoform X1 [K04990]
  Gabra3 (126489409): gamma-aminobutyric acid receptor subunit alpha-3 [K05175]
  Gabra6 (126499427): gamma-aminobutyric acid receptor subunit alpha-6 isoform X1 [K05175]
  Gabra1 (126499500): gamma-aminobutyric acid receptor subunit alpha-1 [K05175]
  Gabra5 (126500434): gamma-aminobutyric acid receptor subunit alpha-5 [K05175]
  Gabra4 (126506188): gamma-aminobutyric acid receptor subunit alpha-4 isoform X1 [K05175]
  Gabra2 (126506191): gamma-aminobutyric acid receptor subunit alpha-2 isoform X1 [K05175]
  P2rx2 (126511666): P2X purinoceptor 2 [K05216]
  P2rx3 (126487614): P2X purinoceptor 3 [K05217]
  Plcb1 (126494829): 1-phosphatidylinositol 4,5-bisphosphate phosphodiesterase beta-1 isoform X1 [K05858; EC 3.1.4.11]
  Plcb4 (126496688): 1-phosphatidylinositol 4,5-bisphosphate phosphodiesterase beta-4 isoform X1 [K05858; EC 3.1.4.11]
  Plcb2 (126496753): 1-phosphatidylinositol 4,5-bisphosphate phosphodiesterase beta-2 isoform X1 [K05858; EC 3.1.4.11]
  Plcb3 (126498359): 1-phosphatidylinositol 4,5-bisphosphate phosphodiesterase beta-3 [K05858; EC 3.1.4.11]
  Gnb3 (126514867): guanine nucleotide-binding protein G(I)/G(S)/G(T) subunit beta-3 [K07825]
  Adcy4 (126490851): adenylate cyclase type 4 isoform X1 [K08044; EC 4.6.1.1]
  Adcy6 (126493775): adenylate cyclase type 6 [K08046; EC 4.6.1.1]
  Adcy8 (126503596): adenylate cyclase type 8 [K08048; EC 4.6.1.1]
  Tas2r42 (126489159): taste receptor type 2 member 42 [K08474]
  126489187: taste receptor type 2 member 140-like [K08474]
  126494209: taste receptor type 2 member 140-like [K08474]
  126494217: taste receptor type 2 member 125-like [K08474]
  126494228: taste receptor type 2 member 140-like [K08474]
  126494229: taste receptor type 2 member 125-like [K08474]
  126495026: taste receptor type 2 member 7-like [K08474]
  126515063: taste receptor type 2 member 41 [K08474]
  Pde1a (126487412): dual specificity calcium/calmodulin-dependent 3',5'-cyclic nucleotide phosphodiesterase 1A isoform X1 [K13755; EC 3.1.4.17]
  Pde1b (126491202): dual specificity calcium/calmodulin-dependent 3',5'-cyclic nucleotide phosphodiesterase 1B isoform X1 [K13755; EC 3.1.4.17]
  Pde1c (126509556): dual specificity calcium/calmodulin-dependent 3',5'-cyclic nucleotide phosphodiesterase 1C isoform X1 [K13755; EC 3.1.4.17]
  Gnat3 (126500136): guanine nucleotide-binding protein G(t) subunit alpha 3 [K19729]
